Formation of TC-NER Pre-Incision Complex

Organism: Danio rerio
Source: Reactome R-DRE-6781823

Inferred computationally, by protein orthology, from the curated human pathway; names of forms and residue numbers follow that pathway's proteins.

Parent pathway: Transcription-Coupled Nucleotide Excision Repair (TC-NER)

PMID: 12208738, 8876179, 25435140, 22466611, 16751180, 32152397, 10944529, 8078911, 12660172, 17290000, 25154395, 22902626, 22466610

Steps, following the curated links (steps without a link are placed after those that make their inputs):

Step 1. RNA Pol II initiates transcription from damaged DNA template
Reaction: RNA Polymerase II holoenzyme complex (unphosphorylated) + TFIIH + Distorted dsDNA => Damaged dsDNA with open transcription bubble:Hyperphosphorylated RNA Pol II:TFIIH
Compartment: nucleoplasm
Where:
  RNA Polymerase II holoenzyme complex (unphosphorylated) = complex of POLR2F, POLR2J, POLR2I, POLR2C, POLR2A, polr2eb, POLR2B, POLR2G, Ghost homologue of POLR2D, POLR2L, POLR2K, POLR2H
  TFIIH = complex of GTF2H5, GTF2H3, GTF2H1, ERCC3, GTF2H2, CAK, ERCC2, GTF2H4
  CAK = complex of Ghost homologue of CCNH, CDK7, MNAT1
  Damaged dsDNA with open transcription bubble:Hyperphosphorylated RNA Pol II:TFIIH = complex of TFIIH, Damaged dsDNA with open transcription bubble, RNA Polymerase II holoenzyme complex (hyperphosphorylated)
  RNA Polymerase II holoenzyme complex (hyperphosphorylated) = complex of POLR2F, POLR2J, POLR2I, POLR2C, phospho-polr2a {O-phospho-L-serine at 1843, O-phospho-L-serine at 1847, O-phospho-L-serine at 1850, O-phospho-L-serine at 1857, O-phospho-L-serine at 1861, O-phospho-L-serine at 1864, O-phospho-L-serine at 1868, O-phospho-L-serine at 1871, O-phospho-L-serine at 1875, O-phospho-L-serine at 1878, O-phospho-L-serine at 1882, O-phospho-L-serine at 1889, O-phospho-L-serine at 1892, O-phospho-L-serine at 1896, O-phospho-L-serine at 1899, O-phospho-L-serine at 1906, O-phospho-L-serine at 1910, O-phospho-L-serine at 1913, O-phospho-L-serine at 1917, O-phospho-L-serine at 1920, O-phospho-L-serine at 1924, O-phospho-L-serine at 1927, O-phospho-L-serine at 1931, O-phospho-L-serine at 1934}, polr2eb, POLR2B, POLR2G, Ghost homologue of POLR2D, POLR2L, POLR2K, POLR2H
PMID: 17290000
Next: step 2

Step 2. Active RNA Pol II complex transcribes lesion-containing DNA template
Reaction: Damaged dsDNA with open transcription bubble:Hyperphosphorylated RNA Pol II:TFIIH + ribonucleoside triphosphate => PPi + Hyperphosphorylated RNA Pol II:Damaged DNA template:nascent mRNA hybrid:TFIIH
Compartment: nucleoplasm
Catalysed by: Damaged dsDNA with open transcription bubble:Hyperphosphorylated RNA Pol II:TFIIH, DNA-directed RNA polymerase activity (EC 2.7.7.6)
Where:
  Hyperphosphorylated RNA Pol II:Damaged DNA template:nascent mRNA hybrid:TFIIH = complex of TFIIH, damaged DNA substrate:nascent mRNA hybrid, RNA Polymerase II holoenzyme complex (hyperphosphorylated)
PMID: 17290000

Step 3. ERCC8 (CSA) binds stalled RNA Pol II
Reaction: ERCC8:DDB1:CUL4:RBX1:COP9 Signalosome + Hyperphosphorylated RNA Pol II:Damaged DNA template:nascent mRNA hybrid:TFIIH:ERCC6 => COP9 signalosome + Hyperphosphorylated RNA Pol II:Damaged DNA template:nascent mRNA hybrid:TFIIH:ERCC6:ERCC8:DDB1:CUL4:RBX1
Compartment: nucleoplasm
Where:
  ERCC8:DDB1:CUL4:RBX1:COP9 Signalosome = complex of COP9 signalosome, ERCC8:DDB1:CUL4:RBX1
  COP9 signalosome = complex of COPS2, COPS5, Ghost homologue of COPS6, COPS4, COPS3, COPS7A, COPS8, Ghost homologue of GPS1
  ERCC8:DDB1:CUL4:RBX1 = complex of CUL4, DDB1, ERCC8, RBX1
  CUL4 = any of CUL4A, CUL4B
  Hyperphosphorylated RNA Pol II:Damaged DNA template:nascent mRNA hybrid:TFIIH:ERCC6 = complex of Ghost homologue of ERCC6, Hyperphosphorylated RNA Pol II:Damaged DNA template:nascent mRNA hybrid:TFIIH
  Hyperphosphorylated RNA Pol II:Damaged DNA template:nascent mRNA hybrid:TFIIH:ERCC6:ERCC8:DDB1:CUL4:RBX1 = complex of Hyperphosphorylated RNA Pol II:Damaged DNA template:nascent mRNA hybrid:TFIIH:ERCC6, ERCC8:DDB1:CUL4:RBX1
PMID: 22118460, 12732143, 11782547, 32355176
Next: step 4

Step 4. ERCC8:DDB1:CUL4:RBX1 ubiquitinates ERCC6 and RNA Pol II
Reaction: 2 Ubiquitin + Hyperphosphorylated RNA Pol II:Damaged DNA template:nascent mRNA hybrid:TFIIH:ERCC6:ERCC8:DDB1:CUL4:RBX1 => Ubiquitinated,hyperphosphorylated RNA Pol II:Damaged DNA template:nascent mRNA hybrid:TFIIH:Ub:ERCC6:ERCC8:DDB1:CUL4:RBX1
Compartment: nucleoplasm
Catalysed by: Hyperphosphorylated RNA Pol II:Damaged DNA template:nascent mRNA hybrid:TFIIH:ERCC6:ERCC8:DDB1:CUL4:RBX1, ubiquitin protein ligase activity (active unit: ERCC8:DDB1:CUL4:RBX1) (EC 2.3.2.-)
Where:
  Ubiquitin = any of RPS27A(1-76), ubc(1-76), UBB(1-76) (uba52), UBB(77-152) (uba52), UBB(153-228) (uba52), ubb(1-76)
  Ubiquitinated,hyperphosphorylated RNA Pol II:Damaged DNA template:nascent mRNA hybrid:TFIIH:Ub:ERCC6:ERCC8:DDB1:CUL4:RBX1 = complex of ERCC8:DDB1:CUL4:RBX1, Ubiquitinated,hyperphosphorylated RNA Pol II:Damaged DNA template:nascent mRNA hybrid:TFIIH:Ub:ERCC6
  Ubiquitinated,hyperphosphorylated RNA Pol II:Damaged DNA template:nascent mRNA hybrid:TFIIH:Ub:ERCC6 = complex of Ub:ERCC6, Ubiquitinated,hyperphosphorylated RNA Pol II:Damaged DNA template:nascent mRNA hybrid:TFIIH
  Ub:ERCC6 = complex of Ubiquitin, Ghost homologue of Ub-ERCC6
  Ubiquitinated,hyperphosphorylated RNA Pol II:Damaged DNA template:nascent mRNA hybrid:TFIIH = complex of Ubiquitinated RNA Polymerase II holoenzyme complex (hyperphosphorylated), TFIIH, damaged DNA substrate:nascent mRNA hybrid
  Ubiquitinated RNA Polymerase II holoenzyme complex (hyperphosphorylated) = complex of POLR2F, POLR2I, POLR2C, polr2eb, Ghost homologue of POLR2D, POLR2H, Ubiquitin, POLR2J, phospho-polr2a {O-phospho-L-serine at 1843, O-phospho-L-serine at 1847, ubiquitinylated lysine, O-phospho-L-serine at 1850, O-phospho-L-serine at 1857, O-phospho-L-serine at 1861, O-phospho-L-serine at 1864, O-phospho-L-serine at 1868, O-phospho-L-serine at 1871, O-phospho-L-serine at 1875, O-phospho-L-serine at 1878, O-phospho-L-serine at 1882, O-phospho-L-serine at 1889, O-phospho-L-serine at 1892, O-phospho-L-serine at 1896, O-phospho-L-serine at 1899, O-phospho-L-serine at 1906, O-phospho-L-serine at 1910, O-phospho-L-serine at 1913, O-phospho-L-serine at 1917, O-phospho-L-serine at 1920, O-phospho-L-serine at 1924, O-phospho-L-serine at 1927, O-phospho-L-serine at 1931, O-phospho-L-serine at 1934}, POLR2B, POLR2G, POLR2L, POLR2K
PMID: 11904382, 8876179, 16751180

Step 5. UVSSA:USP7 deubiquitinates ERCC6
Reaction: Ubiquitinated,hyperphosphorylated RNA Pol II:Damaged DNA template:nascent mRNA hybrid:TFIIH:Ub:ERCC6:ERCC8:DDB1:CUL4:RBX1:UVSSA:USP7:XAB2 complex:XPA:TCEA1:HMGN1:EP300 + H2O => Ubiquitin + TC-NER pre-incision complex
Compartment: nucleoplasm
Catalysed by: Ubiquitinated,hyperphosphorylated RNA Pol II:Damaged DNA template:nascent mRNA hybrid:TFIIH:Ub:ERCC6:ERCC8:DDB1:CUL4:RBX1:UVSSA:USP7:XAB2 complex:XPA:TCEA1:HMGN1:EP300, cysteine-type deubiquitinase activity (EC 3.4.19.12)
Where:
  Ubiquitinated,hyperphosphorylated RNA Pol II:Damaged DNA template:nascent mRNA hybrid:TFIIH:Ub:ERCC6:ERCC8:DDB1:CUL4:RBX1:UVSSA:USP7:XAB2 complex:XPA:TCEA1:HMGN1:EP300 = complex of XPA, UVSSA:USP7, Ubiquitinated,hyperphosphorylated RNA Pol II:Damaged DNA template:nascent mRNA hybrid:TFIIH:Ub:ERCC6:ERCC8:DDB1:CUL4:RBX1, XAB2 complex, TCEA1
  UVSSA:USP7 = complex of Ghost homologue of USP7, UVSSA
  XAB2 complex = complex of Ghost homologue of ZNF830, PPIE, AQR, PRPF19, XAB2, ISY1
  TC-NER pre-incision complex = complex of XPA, Ubiquitinated,hyperphosphorylated RNA Pol II:Damaged DNA template:nascent mRNA hybrid:TFIIH:ERCC6:ERCC8:DDB1:CUL4:RBX1, UVSSA:USP7, XAB2 complex, TCEA1
  Ubiquitinated,hyperphosphorylated RNA Pol II:Damaged DNA template:nascent mRNA hybrid:TFIIH:ERCC6:ERCC8:DDB1:CUL4:RBX1 = complex of Ubiquitinated,hyperphosphorylated RNA Pol II:Damaged DNA template:nascent mRNA hybrid:TFIIH:ERCC6, ERCC8:DDB1:CUL4:RBX1
  Ubiquitinated,hyperphosphorylated RNA Pol II:Damaged DNA template:nascent mRNA hybrid:TFIIH:ERCC6 = complex of Ghost homologue of ERCC6, Ubiquitinated,hyperphosphorylated RNA Pol II:Damaged DNA template:nascent mRNA hybrid:TFIIH
PMID: 22466612, 22466611, 22902626, 22466610
Leads on, in another pathway, to: ERCC2-facilitated RNA Pol II backtracking in TC-NER (in Dual incision in TC-NER)

Participating genes (43): A0A0N4SUD2, A0A8M3BEN4, aqr, cdk7, cops2, cops3, cops4, cops5, cops7a, cops8, cul4a, cul4b, ddb1, ercc2, ercc3, ercc8, gtf2h1, gtf2h2, gtf2h3, gtf2h4, gtf2h5, isy1, polr2a, polr2b, polr2c, polr2eb, polr2f, polr2g, polr2h, polr2i, polr2j, polr2k, polr2l, ppie, prpf19, rbx1, rps27a, tcea1, uba52, ubc, uvssa, xab2, xpa